One subsystem of EMBL GEMs Thermosipho melanesiensis BI429, a genome-scale metabolic model of Thermosipho melanesiensis BI429: 4 reactions and 5 genes.
The model file names no subsystems; reactions are grouped by the subsystem or pathway that their identifiers have in BiGG, VMH, KEGG or MetaCyc, so a group may be only a fragment of its pathway.

1. Histidase r, EC 4.3.1.3
   L-Histidine => Ammonium + Urocanate  (cytosol)
   Genes: WP_041426121.1

2. Urocanase, EC 4.2.1.49
   H2O + Urocanate => 4-Imidazolone-5-propanoate  (cytosol)
   Genes: WP_012058084.1

3. Imidazolonepropionase, EC 3.5.2.7
   H2O + 4-Imidazolone-5-propanoate => H+ + N-Formimidoyl-L-glutamate  (cytosol)
   Genes: WP_012056446.1 or WP_012056728.1

4. Phosphoribosylpyrophosphate synthetase, EC 2.7.6.1
   ATP + Alpha-D-Ribose 5-phosphate <=> AMP + H+ + 5-Phospho-alpha-D-ribose 1-diphosphate  (cytosol)
   Genes: WP_012056399.1

Subsystem: Histidine metabolism